Phospholipid metabolism in Gordonia hirsuta DSM 44140 = NBRC 16056

Class: Lipid metabolism. Proteins placed by automatic annotation (unreviewed entries).

Other members. Genes: pgsA (GOHSU_42_00380, L7LCU4)
